One subsystem of EMBL GEMs Acidocella aminolytica 101 DSM 11237, a genome-scale metabolic model of Acidocella aminolytica 101 DSM 11237: 6 reactions and 9 genes.
The model file names no subsystems; reactions are grouped by the subsystem or pathway that their identifiers have in BiGG, VMH, KEGG or MetaCyc, so a group may be only a fragment of its pathway.

- L-Alanine <=> D-Alanine in the cytosol. Alanine racemase (EC 5.1.1.1), encoded by WP_048877578.1.
- 2-Oxoglutarate + L-Alanine <=> L-Glutamate + Pyruvate in the cytosol. L-alanine transaminase (EC 2.6.1.2), encoded by WP_048877946.1 or WP_048878399.1.
- 2-Oxoglutarate + L-Aspartate <=> L-Glutamate + Oxaloacetate in the cytosol. Aspartate transaminase (EC 2.6.1.1), encoded by WP_048877296.1 or WP_048879760.1.
- L-Asparagine + H2O => L-Aspartate + Ammonium in the cytosol. L-asparaginase (EC 3.5.1.38), encoded by WP_048877382.1 or WP_048877790.1.
- L-Aspartate + H2O + O2 => Hydrogen peroxide + Ammonium + Oxaloacetate in the cytosol. L-aspartate oxidase (EC 1.4.3.2), encoded by WP_048877714.1.
- L-Aspartate => Fumarate + Ammonium in the cytosol. L-aspartase (EC 4.3.1.1), encoded by WP_048877440.1.

Genes: WP_048877578.1, WP_048877946.1, WP_048878399.1, WP_048877382.1, WP_048877790.1, WP_048877714.1, WP_048877440.1, WP_048877296.1, WP_048879760.1

Subsystem: Alanine and Aspartate Metabolism